Organism: Lactuca sativa
Source: MapMan bin assignment (PLAZA 5.0)

Component FtsH1/2/5/6/8 (3):
Lsat_1_v5_gn_8_142340, Lsat_1_v5_gn_2_72240, Lsat_1_v5_gn_2_6021

Component FtsH7/9 (1):
Lsat_1_v5_gn_8_71240

MapMan bin: Protein homeostasis > proteolysis > metallopeptidase activities > FtsH endopeptidase activities > FtsH plastidial protease complexes
Identifier: 19.4.5.8.2
Parent bin: Protein homeostasis > proteolysis > metallopeptidase activities > FtsH endopeptidase activities
Child terms with annotated genes: Protein homeostasis > proteolysis > metallopeptidase activities > FtsH endopeptidase activities > FtsH plastidial protease complexes > component FtsH1/2/5/6/8 (3); Protein homeostasis > proteolysis > metallopeptidase activities > FtsH endopeptidase activities > FtsH plastidial protease complexes > component FtsH7/9 (1)
